Amino Acid Metabolism in Hyphomicrobium sulfonivorans WDL6
Subsystem of EMBL GEMs Hyphomicrobium sulfonivorans WDL6, a genome-scale metabolic model of Hyphomicrobium sulfonivorans WDL6. It holds 5 reactions and 4 genes.
The model file names no subsystems; reactions are grouped by the subsystem or pathway that their identifiers have in BiGG, VMH, KEGG or MetaCyc, so a group may be only a fragment of its pathway.

reaction | equation | compartment | EC | gene rule | PMID
L-alanine dehydrogenase | L-Alanine + H2O + NAD+ → H+ + NADH + Ammonium + Pyruvate | cytosol | 1.4.1.1 | WP_068461901.1 | -
Carboxyspermidine dehydrogenase | L-Aspartate 4-semialdehyde + H+ + NADPH + Putrescine → H2O + NADP+ + Carboxyspermidine | cytosol | 1.5.1.43 | WP_068460378.1 | -
Carboxynorspermidine decarboxylase | H+ + Carboxyspermidine → CO2 + Spermidine | cytosol | 4.1.1.96 | WP_068460380.1 | -
Ornithine transacetylase | N2-Acetyl-L-ornithine + L-Glutamate ⇌ N-Acetyl-L-glutamate + Ornithine | cytosol | 2.3.1.35 | WP_068463047.1 | -
Phosphoserine:homoserine phosphotransferase | L-Homoserine + O-Phospho-L-serine → O-Phospho-L-homoserine + L-Serine | cytosol | - | - | -